Protein modification > glycosylation > N-linked glycosylation > complex N-glycan maturation > class-I alpha-mannosidase I
Oropetium thomaeum, MapMan bin assignment (PLAZA 5.0)

Identifier: 18.1.1.6.3
Parent bin: Protein modification > glycosylation > N-linked glycosylation > complex N-glycan maturation

Genes assigned to this bin (2):
- Ot_Chr6_g01620
- Ot_Chr9_g13936
